Fatty acid activation in Corynebacterium pollutisoli VDS
Subsystem of EMBL GEMs Corynebacterium pollutisoli VDS, a genome-scale metabolic model of Corynebacterium pollutisoli VDS. It holds 3 reactions and 3 genes.
The model file names no subsystems; reactions are grouped by the subsystem or pathway that their identifiers have in BiGG, VMH, KEGG or MetaCyc, so a group may be only a fragment of its pathway.

- ATP + CoA + Hexadecanoate (n-C16:0) => AMP + Palmitoyl-CoA (n-C16:0CoA) + Diphosphate in the cytosol. Fatty acid  CoA ligase  hexadecanoate (EC 6.2.1.3), encoded by WP_085548806.1 or WP_085548864.1 or WP_085550590.1.
- ATP + CoA + Hexadecenoate (n-C16:1) => AMP + Hexadecenoyl-CoA (n-C16:1CoA) + Diphosphate in the cytosol. Fatty acid  CoA ligase  hexadecenoate, encoded by WP_085548864.1 or WP_085550590.1.
- ATP + CoA + Octadecenoate (n-C18:1) => AMP + Octadecenoyl-CoA (n-C18:1CoA) + Diphosphate in the cytosol. Fatty acid  CoA ligase  octadecenoate, encoded by WP_085548864.1 or WP_085550590.1.